Organism: Tarenaya hassleriana
Source: MapMan bin assignment (PLAZA 5.0)

Genes assigned to this bin (2):
- THA.LOC104825554
- THA.LOC104825666

MapMan bin: Cell wall organisation > hemicellulose > xyloglucan > modification and degradation > alpha-L-fucosidase (FXG)
Identifier: 21.2.1.2.7
Parent bin: Cell wall organisation > hemicellulose > xyloglucan > modification and degradation
